# Solute transport > primary active transport > P-type ATPase superfamily > P4 family

Organism: Lotus japonicus
Source: MapMan bin assignment (MapMan store resource 543)

Solute transport > primary active transport > P-type ATPase superfamily > P4 family > phospholipid flippase complex (19):
- lotjagi1g1v0194400
- lotjagi1g1v0206400
- lotjagi1g1v0457700
- lotjagi1g1v0645400
- lotjagi2g1v0245500
- lotjagi2g1v0284300
- lotjagi2g1v0284800
- lotjagi2g1v0311600
- lotjagi3g1v0019400
- lotjagi3g1v0027800
- lotjagi3g1v0101000
- lotjagi3g1v0132800
- lotjagi3g1v0298400
- lotjagi3g1v0302900
- lotjagi3g1v0421200
- lotjagi3g1v0446300
- lotjagi4g1v0177500
- lotjagi4g1v0261600
- lotjagi6g1v0210200

Identifier: 24.1.2.4
Parent bin: Solute transport > primary active transport > P-type ATPase superfamily
Child terms with annotated genes: Solute transport > primary active transport > P-type ATPase superfamily > P4 family > phospholipid flippase complex (19)
